One subsystem of EMBL GEMs Amycolatopsis taiwanensis DSM 45107, a genome-scale metabolic model of Amycolatopsis taiwanensis DSM 45107: 11 reactions and 7 genes.
The model file names no subsystems; reactions are grouped by the subsystem or pathway that their identifiers have in BiGG, VMH, KEGG or MetaCyc, so a group may be only a fragment of its pathway.

1. Aldehyde dehydrogenase  propanal  NAD
   H2O + NAD+ + Propanal => 2 H+ + NADH + Propionate (n-C3:0)  (cytosol)
   Genes: WP_027945673.1

2. Aldehyde dehydrogenase  aminoacetaldehyde  NAD
   H2O + NAD+ + Aminoacetaldehyde => Glycine + H+ + NADH  (cytosol)
   Genes: WP_027945673.1

3. Aldehyde dehydrogenase  hexanal  NAD, EC 1.2.1.3, 1.2.1.36, 1.2.1.48
   H2O + NAD+ + Hexanal => 2 H+ + Hexanoate (n-C6:0) + NADH  (cytosol)
   Genes: WP_027945673.1

4. Arabinose reductase, EC 1.1.1.2, 1.1.1.21
   L-Arabinose + H+ + NADPH <=> NADP+ + L Arabinitol  (cytosol)
   Genes: WP_027946811.1

5. FORAMD, EC 3.5.1.49
   H2O + Formamide => Formate + Ammonium  (cytosol)
   Genes: WP_027941007.1

6. Glucarate dehydratase, EC 4.2.1.40
   D-Glucarate => H2O + 5 Dehydro 4 deoxy D glucarate  (cytosol)
   Genes: WP_027945899.1

7. 5 dehydro 4 deoxyglucarate aldolase, EC 4.1.2.20
   5 Dehydro 4 deoxy D glucarate => Pyruvate + 2 Hydroxy 3 oxopropanoate  (cytosol)

8. 2 hydroxy 3 oxopropionate reductase  NAD, EC 1.1.1, 1.1.1.60
   (R)-Glycerate + NAD+ <=> H+ + NADH + 2 Hydroxy 3 oxopropanoate  (cytosol)
   Genes: WP_027943719.1

9. Glyoxalate carboligase, EC 4.1.1.47
   2 Glyoxylate + H+ => CO2 + 2 Hydroxy 3 oxopropanoate  (cytosol)
   Genes: WP_027941898.1

10. B phosphoglucomutase, EC 5.4.2.6
   Beta D glucose 6 phosphate <=> Beta D Glucose 1 phosphate  (cytosol)

11. Tartrate decarboxylase, EC 4.1.1.73
   H+ + L-tartrate => CO2 + (R)-Glycerate  (cytosol)
   Genes: WP_027942585.1

Genes: WP_027945673.1, WP_027946811.1, WP_027941007.1, WP_027945899.1, WP_027941898.1, WP_027943719.1, WP_027942585.1

Subsystem: Carbohydrates and related molecules